Pathway: Pentose and glucuronate interconversions - Planococcus faecalis
KEGG pathway pfae00040
Organism: Planococcus faecalis (Prokaryotes > Bacteria > Bacilli > Planococcus)
The steps and any description are KEGG's general ones. This genome's genes are matched to them by orthology.
Class: Metabolism > Carbohydrate metabolism

## Reactions
  UDP-glucose <=> UDP-glucuronate. UDP-glucose + H2O + 2 NAD+ <=> UDP-glucuronate + 2 NADH + 2 H+ (R00286, EC 1.1.1.22). Catalysed by UDPglucose 6-dehydrogenase: AJGP001_13080.
  D-Glucose 1-phosphate => UDP-glucose. UTP + D-Glucose 1-phosphate <=> Diphosphate + UDP-glucose (R00289, EC 2.7.7.9). Catalysed by UTP--glucose-1-phosphate uridylyltransferase: AJGP001_13085, AJGP001_13210, AJGP001_13685.
  2,5-Dioxopentanoate => 2-Oxoglutarate. 2,5-Dioxopentanoate + NAD+ + H2O <=> 2-Oxoglutarate + NADH + H+ (R11768, EC 1.2.1.-). Catalysed by alpha-ketoglutaric semialdehyde dehydrogenase: AJGP001_03010, AJGP001_14460.
  D-Ribulose 5-phosphate <=> D-Xylulose 5-phosphate (R01529, EC 5.1.3.1). Catalysed by ribulose-phosphate 3-epimerase: AJGP001_11490.
